# D-Amino acid metabolism - Pan paniscus (bonobo)
KEGG pathway pps00470
Organism: Pan paniscus (bonobo) (Eukaryotes > Animals > Mammals > Primates)
Genes are placed on KEGG's reference pathway by orthology. The organism may not use every step.
Class: Metabolism > Metabolism of other amino acids

[Reactions]
- cis-4-Hydroxy-D-proline => 1-Pyrroline-4-hydroxy-2-carboxylate. cis-4-Hydroxy-D-proline + Oxygen <=> 1-Pyrroline-4-hydroxy-2-carboxylate + Hydrogen peroxide (R04221, EC 1.4.3.3). Catalysed by D-amino-acid oxidase: DAO (100989465).
- D-Ornithine => 5-Amino-2-oxopentanoic acid. D-Ornithine + H2O + Oxygen <=> 5-Amino-2-oxopentanoic acid + Ammonia + Hydrogen peroxide (R02457, EC 1.4.3.3). Catalysed by D-amino-acid oxidase: DAO.
- D-Arginine => 5-Guanidino-2-oxopentanoate. D-Arginine + H2O + Oxygen <=> 5-Guanidino-2-oxopentanoate + Ammonia + Hydrogen peroxide (R02923, EC 1.4.3.3). Catalysed by D-amino-acid oxidase: DAO.
- D-Aspartate => Oxaloacetate. D-Aspartate + H2O + Oxygen <=> Oxaloacetate + Ammonia + Hydrogen peroxide (R00359, EC 1.4.3.1). Catalysed by D-aspartate oxidase: DDO (100979735).
- D-Glutamine => D-Glutamate. D-Glutamine + H2O <=> D-Glutamate + Ammonia (R01579, EC 3.5.1.2). Catalysed by glutaminase: GLS2 (100969815), GLS (100996151).
- D-Glutamate => 5-Oxo-D-proline. D-Glutamate <=> 5-Oxo-D-proline + H2O (R01583, EC 4.2.1.48). Catalysed by D-glutamate cyclase: DGLUCY (100971567).
- L-Serine <=> D-Serine (R00589, EC 5.1.1.18). Catalysed by serine racemase: SRR (100984215).
- D-Proline => 1-Pyrroline-2-carboxylate. D-Proline + Oxygen <=> 1-Pyrroline-2-carboxylate + Hydrogen peroxide (R02894, EC 1.4.3.3). Catalysed by D-amino-acid oxidase: DAO.
